Pantothenate/CoA biosynthesis in Ferribacterium limneticum 77

Genome GCF_020510565.1 (Betaproteobacteria); 6 of 13 orthologous groups present.

- PanB, Ketopantoate hydroxymethyltransferase (COG0413; EC 2.1.2.11): KI610_RS07070 (WP_226497952.1, 272 aa)
- PanD, Aspartate 1-decarboxylase (COG0853; EC 4.1.1.11): KI610_RS07060 (WP_226401091.1, 127 aa)
- PanC, Pantothenate synthetase (pantoate--beta-alanine ligase, AMP-forming) (COG0414; EC 6.3.2.1): KI610_RS07065 (WP_226497951.1, 274 aa)
- CoaBC, Phosphopantothenoylcysteine synthetase (COG0452; EC 4.1.1.36;EC 6.3.2.5): KI610_RS07340 (WP_226498003.1, 396 aa)
- CoaD, Phosphopantetheine adenylyltransferase (COG0669; EC 2.7.7.3): KI610_RS17775 (WP_226496278.1, 164 aa)
- CoaE, Dephospho-CoA kinase (COG0237; EC 2.7.1.24): KI610_RS17705 (WP_226498569.1, 209 aa)
Not found in this genome: PanE (COG1893), GadA (COG0076), aPPS (COG1701), CoaA (COG1072), PanK (COG5146), PoK (COG1829), CAB4 (COG1019)
